# Valine, leucine and isoleucine biosynthesis - Enterococcus cecorum
KEGG pathway ecec00290
Organism: Enterococcus cecorum (Prokaryotes > Bacteria > Bacilli > Enterococcus)
Projected from a reference pathway through KEGG orthologs, so not all of it need apply to this organism.
Class: Metabolism > Amino acid metabolism

Valine/isoleucine biosynthesis, pyruvate => valine / 2-oxobutanoate => isoleucine (module M00019, complete in this genome)
(1) Pyruvate => (S)-2-Acetolactate. (S)-2-Acetolactate + CO2 <=> 2 Pyruvate (R00226, EC 2.2.1.6). Catalysed by acetolactate synthase I/II/III large subunit: budB (NCTC12421_00477), ilvB (NCTC12421_01541); acetolactate synthase I/III small subunit: ilvH (NCTC12421_01540).
(2) (S)-2-Acetolactate <=> 3-Hydroxy-3-methyl-2-oxobutanoic acid (R05071, EC 1.1.1.86). Catalysed by ketol-acid reductoisomerase: ilvC (NCTC12421_01539).
(3) 3-Hydroxy-3-methyl-2-oxobutanoic acid <=> (R)-2,3-Dihydroxy-3-methylbutanoate. (R)-2,3-Dihydroxy-3-methylbutanoate + NADP+ <=> 3-Hydroxy-3-methyl-2-oxobutanoic acid + NADPH + H+ (R04440, EC 1.1.1.86). Catalysed by ketol-acid reductoisomerase: ilvC.
- Alternative to steps 2-3: (S)-2-Acetolactate => (R)-2,3-Dihydroxy-3-methylbutanoate. (R)-2,3-Dihydroxy-3-methylbutanoate + NADP+ <=> (S)-2-Acetolactate + NADPH + H+ (R04439, EC 1.1.1.86). Catalysed by ketol-acid reductoisomerase: ilvC.
(4) (R)-2,3-Dihydroxy-3-methylbutanoate => 3-Methyl-2-oxobutanoic acid. (R)-2,3-Dihydroxy-3-methylbutanoate <=> 3-Methyl-2-oxobutanoic acid + H2O (R04441, EC 4.2.1.9). Catalysed by dihydroxy-acid dehydratase: ilvD (NCTC12421_01542).
(5) 3-Methyl-2-oxobutanoic acid => L-Valine. L-Valine + 2-Oxoglutarate <=> 3-Methyl-2-oxobutanoic acid + L-Glutamate (R01214, EC 2.6.1.42). Catalysed by branched-chain amino acid aminotransferase: ilvE (NCTC12421_00597).
(6) New starting compound: 2-Oxobutanoate => (S)-2-Aceto-2-hydroxybutanoate. Pyruvate + 2-Oxobutanoate <=> (S)-2-Aceto-2-hydroxybutanoate + CO2 (R08648, EC 2.2.1.6). Catalysed by acetolactate synthase I/II/III large subunit: budB, ilvB; acetolactate synthase I/III small subunit: ilvH.
(7) (S)-2-Aceto-2-hydroxybutanoate <=> (R)-3-Hydroxy-3-methyl-2-oxopentanoate (R05069, EC 1.1.1.86). Catalysed by ketol-acid reductoisomerase: ilvC.
(8) (R)-3-Hydroxy-3-methyl-2-oxopentanoate <=> (R)-2,3-Dihydroxy-3-methylpentanoate. (R)-2,3-Dihydroxy-3-methylpentanoate + NADP+ <=> (R)-3-Hydroxy-3-methyl-2-oxopentanoate + NADPH + H+ (R05068, EC 1.1.1.86). Catalysed by ketol-acid reductoisomerase: ilvC.
(9) (R)-2,3-Dihydroxy-3-methylpentanoate => (S)-3-Methyl-2-oxopentanoic acid. (R)-2,3-Dihydroxy-3-methylpentanoate <=> (S)-3-Methyl-2-oxopentanoic acid + H2O (R05070, EC 4.2.1.9). Catalysed by dihydroxy-acid dehydratase: ilvD.
(10) (S)-3-Methyl-2-oxopentanoic acid => L-Isoleucine. L-Isoleucine + 2-Oxoglutarate <=> (S)-3-Methyl-2-oxopentanoic acid + L-Glutamate (R02199, EC 2.6.1.42). Catalysed by branched-chain amino acid aminotransferase: ilvE.

Leucine biosynthesis, 2-oxoisovalerate => 2-oxoisocaproate (module M00432, complete in this genome)
(1) 3-Methyl-2-oxobutanoic acid + Acetyl-CoA => alpha-Isopropylmalate. alpha-Isopropylmalate + CoA <=> Acetyl-CoA + 3-Methyl-2-oxobutanoic acid + H2O (R01213, EC 2.3.3.13). Catalysed by 2-isopropylmalate synthase: leuA (NCTC12421_01782).
(2) alpha-Isopropylmalate <=> (2R,3S)-3-Isopropylmalate. alpha-Isopropylmalate <=> 2-Isopropylmaleate + H2O (R03968, EC 4.2.1.33). Catalysed by 3-isopropylmalate/(R)-2-methylmalate dehydratase large subunit: leuC (NCTC12421_01779); 3-isopropylmalate/(R)-2-methylmalate dehydratase small subunit: leuD (NCTC12421_01778). Then: (2R,3S)-3-Isopropylmalate <=> 2-Isopropylmaleate + H2O (R04001, EC 4.2.1.33). Catalysed by 3-isopropylmalate/(R)-2-methylmalate dehydratase large subunit: leuC; 3-isopropylmalate/(R)-2-methylmalate dehydratase small subunit: leuD.
(3) (2R,3S)-3-Isopropylmalate => 4-Methyl-2-oxopentanoate. (2R,3S)-3-Isopropylmalate + NAD+ <=> (2S)-2-Isopropyl-3-oxosuccinate + NADH + H+ (R04426, EC 1.1.1.85). Catalysed by 3-isopropylmalate dehydrogenase: leuB_1 (NCTC12421_01780). Then: 4-Methyl-2-oxopentanoate + CO2 <=> (2S)-2-Isopropyl-3-oxosuccinate (R01652). Non-enzymatic.

Isoleucine biosynthesis, pyruvate => 2-oxobutanoate (module M00535, partly present)
(1) Pyruvate => (R)-2-Methylmalate. Reaction R07399. No gene is listed for this step.
(2) (R)-2-Methylmalate => 2-Methylmaleate. (R)-2-Methylmalate <=> 2-Methylmaleate + H2O (R03896, EC 4.2.1.35). Catalysed by 3-isopropylmalate/(R)-2-methylmalate dehydratase large subunit: leuC; 3-isopropylmalate/(R)-2-methylmalate dehydratase small subunit: leuD.
(3) 2-Methylmaleate => D-erythro-3-Methylmalate. 2-Methylmaleate + H2O <=> D-erythro-3-Methylmalate (R03898, EC 4.2.1.35). Catalysed by 3-isopropylmalate/(R)-2-methylmalate dehydratase large subunit: leuC; 3-isopropylmalate/(R)-2-methylmalate dehydratase small subunit: leuD.
(4) D-erythro-3-Methylmalate => 2-Oxobutanoate. 2-Oxobutanoate + CO2 + NADH + H+ <=> D-erythro-3-Methylmalate + NAD+ (R00994, EC 1.1.1.85). Catalysed by 3-isopropylmalate dehydrogenase: leuB_1.

Further reactions
- L-Threonine => 2-Oxobutanoate. L-Threonine <=> 2-Oxobutanoate + Ammonia (R00996, EC 4.3.1.19). Catalysed by threonine dehydratase: ilvA (NCTC12421_01538).
- 3-Methyl-2-oxobutanoic acid <=> L-Valine. L-Valine + Pyruvate <=> 3-Methyl-2-oxobutanoic acid + L-Alanine (R01215, EC 2.6.1.66). Catalysed by alanine-synthesizing transaminase: NCTC12421_01116.
- L-Leucine <=> 4-Methyl-2-oxopentanoate. L-Leucine + 2-Oxoglutarate <=> 4-Methyl-2-oxopentanoate + L-Glutamate (R01090, EC 2.6.1.42). Catalysed by branched-chain amino acid aminotransferase: ilvE.

Modules complete in this genome
- Valine/isoleucine biosynthesis, pyruvate => valine / 2-oxobutanoate => isoleucine (M00019)
- Isoleucine biosynthesis, threonine => 2-oxobutanoate => isoleucine (M00570)
- Leucine biosynthesis, 2-oxoisovalerate => 2-oxoisocaproate (M00432)
